# Terpenoid backbone biosynthesis - Candidatus Ecksteinia adelgidicola
KEGG pathway eag00900
Organism: Candidatus Ecksteinia adelgidicola (Prokaryotes > Bacteria > other Gammaproteobacteria > unclassified Gammaproteobacteria)
Genes are placed on KEGG's reference pathway by orthology. The organism may not use every step.
Class: Metabolism > Metabolism of terpenoids and polyketides

Terpenoids, also known as isoprenoids, are a large class of natural products consisting of isoprene (C5) units. There are two biosynthetic pathways, the mevalonate pathway and the non-mevalonate pathway or the MEP/DOXP pathway, for the terpenoid building blocks: isopentenyl diphosphate (IPP) and dimethylallyl diphosphate (DMAPP). The action of prenyltransferases then generates higher-order building blocks: geranyl diphosphate (GPP), farsenyl diphosphate (FPP), and geranylgeranyl diphosphate (GGPP), which are the precursors of monoterpenoids (C10), sesquiterpenoids (C15), and diterpenoids (C20), respectively. Condensation of these building blocks gives rise to the precursors of sterols (C30) and carotenoids (C40). The MEP/DOXP pathway is absent in higher animals and fungi, but in green plants the MEP/DOXP and mevalonate pathways co-exist in separate cellular compartments. The MEP/DOXP pathway, operating in the plastids, is responsible for the formation of essential oil monoterpenes and linalyl acetate, some sesquiterpenes, diterpenes, and carotenoids and phytol. The mevalonate pathway, operating in the cytosol, gives rise to triterpenes, sterols, and most sesquiterpenes.

C5 isoprenoid biosynthesis, non-mevalonate pathway (module M00096, partly present)
Step 1: D-Glyceraldehyde 3-phosphate + Pyruvate <=> 1-Deoxy-D-xylulose 5-phosphate. Pyruvate + D-Glyceraldehyde 3-phosphate <=> 1-Deoxy-D-xylulose 5-phosphate + CO2 (R05636, EC 2.2.1.7). Catalysed by 1-deoxy-D-xylulose-5-phosphate synthase: dxs (F7X37_00289).
Step 2: 1-Deoxy-D-xylulose 5-phosphate => 2-C-Methyl-D-erythritol 4-phosphate. 2-C-Methyl-D-erythritol 4-phosphate + NADP+ <=> 1-Deoxy-D-xylulose 5-phosphate + NADPH + H+ (R05688, EC 1.1.1.267). Catalysed by 1-deoxy-D-xylulose-5-phosphate reductoisomerase: dxr (F7X37_00446).
Step 3: 2-C-Methyl-D-erythritol 4-phosphate => 4-(Cytidine 5'-diphospho)-2-C-methyl-D-erythritol. 2-C-Methyl-D-erythritol 4-phosphate + CTP <=> 4-(Cytidine 5'-diphospho)-2-C-methyl-D-erythritol + Diphosphate (R05633, EC 2.7.7.60). Catalysed by 2-C-methyl-D-erythritol 4-phosphate cytidylyltransferase: ispDF (F7X37_00069).
Step 4: 4-(Cytidine 5'-diphospho)-2-C-methyl-D-erythritol => 2-Phospho-4-(cytidine 5'-diphospho)-2-C-methyl-D-erythritol. 4-(Cytidine 5'-diphospho)-2-C-methyl-D-erythritol + ATP <=> 2-Phospho-4-(cytidine 5'-diphospho)-2-C-methyl-D-erythritol + ADP (R05634, EC 2.7.1.148). Catalysed by 4-diphosphocytidyl-2-C-methyl-D-erythritol kinase: ispE (F7X37_00208).
Step 5: 2-Phospho-4-(cytidine 5'-diphospho)-2-C-methyl-D-erythritol => 2-C-Methyl-D-erythritol 2,4-cyclodiphosphate. Reaction R05637. No gene is listed for this step.
Step 6: 2-C-Methyl-D-erythritol 2,4-cyclodiphosphate => 1-Hydroxy-2-methyl-2-butenyl 4-diphosphate. 2-C-Methyl-D-erythritol 2,4-cyclodiphosphate + 2 Reduced ferredoxin <=> 1-Hydroxy-2-methyl-2-butenyl 4-diphosphate + H2O + 2 Oxidized ferredoxin (R08689, EC 1.17.7.1). Catalysed by (E)-4-hydroxy-3-methylbut-2-enyl-diphosphate synthase: ispG (F7X37_00386). Alternatively: 1-Hydroxy-2-methyl-2-butenyl 4-diphosphate + H2O + Oxidized flavodoxin <=> 2-C-Methyl-D-erythritol 2,4-cyclodiphosphate + Reduced flavodoxin (R10859, EC 1.17.7.3). Catalysed by (E)-4-hydroxy-3-methylbut-2-enyl-diphosphate synthase: ispG.
Step 7: 1-Hydroxy-2-methyl-2-butenyl 4-diphosphate => Isopentenyl diphosphate. 1-Hydroxy-2-methyl-2-butenyl 4-diphosphate + 2 Reduced ferredoxin + 2 H+ <=> Isopentenyl diphosphate + 2 Oxidized ferredoxin + H2O (R05884, EC 1.17.7.4). Catalysed by 4-hydroxy-3-methylbut-2-en-1-yl diphosphate reductase: ispH (F7X37_00312).
Step 8: Isopentenyl diphosphate <=> Dimethylallyl diphosphate. Reaction R01123. No gene is listed for this step.

C10-C20 isoprenoid biosynthesis, bacteria (module M00364, partly present)
Step 1: Dimethylallyl diphosphate + Isopentenyl diphosphate => Geranyl diphosphate. Dimethylallyl diphosphate + Isopentenyl diphosphate <=> Diphosphate + Geranyl diphosphate (R01658, EC 2.5.1.1). Catalysed by farnesyl diphosphate synthase: ispA (F7X37_00288).
Step 2: Geranyl diphosphate + Isopentenyl diphosphate => trans,trans-Farnesyl diphosphate. Geranyl diphosphate + Isopentenyl diphosphate <=> Diphosphate + trans,trans-Farnesyl diphosphate (R02003, EC 2.5.1.10). Catalysed by farnesyl diphosphate synthase: ispA.
Step 3: trans,trans-Farnesyl diphosphate + Isopentenyl diphosphate => Geranylgeranyl diphosphate. Reaction R02061. No gene is listed for this step.

Further reactions
  trans-Anhydromevalonate 5-phosphate => Isopentenyl phosphate. trans-Anhydromevalonate 5-phosphate <=> Isopentenyl phosphate + CO2 (R12895, EC 4.1.1.126). Catalysed by flavin prenyltransferase: ubiX (F7X37_00257).
  1-Hydroxy-2-methyl-2-butenyl 4-diphosphate => Dimethylallyl diphosphate. Dimethylallyl diphosphate + 2 Oxidized ferredoxin + H2O <=> 1-Hydroxy-2-methyl-2-butenyl 4-diphosphate + 2 Reduced ferredoxin + 2 H+ (R08210, EC 1.17.7.4). Catalysed by 4-hydroxy-3-methylbut-2-en-1-yl diphosphate reductase: ispH.
  trans,trans-Farnesyl diphosphate => di-trans,poly-cis-Undecaprenyl diphosphate. trans,trans-Farnesyl diphosphate + 8 Isopentenyl diphosphate <=> di-trans,poly-cis-Undecaprenyl diphosphate + 8 Diphosphate (R06447, EC 2.5.1.31). Catalysed by undecaprenyl diphosphate synthase: uppS (F7X37_00445).

Compounds on the reference map, across all species
Pyruvate; Acetyl-CoA; D-Glyceraldehyde 3-phosphate; Isopentenyl diphosphate; Dimethylallyl diphosphate; Acetoacetyl-CoA; Geranyl diphosphate; Geranylgeranyl diphosphate; (S)-3-Hydroxy-3-methylglutaryl-CoA; (R)-Mevalonate; trans,trans-Farnesyl diphosphate; (R)-5-Phosphomevalonate; (2E,6E)-Farnesol; (R)-5-Diphosphomevalonate; all-trans-Hexaprenyl diphosphate; cis-1,4-Polyisoprene; 2-trans,6-trans-Farnesal; all-trans-Nonaprenyl diphosphate; all-trans-Octaprenyl diphosphate; all-trans-Heptaprenyl diphosphate; Protein C-terminal S-farnesyl-L-cysteine; di-trans,poly-cis-Undecaprenyl diphosphate; Protein C-terminal S-farnesyl-L-cysteine methyl ester; Phytyl diphosphate; ditrans,polycis-Polyprenyl diphosphate; Polyprenol; 2-C-Methyl-D-erythritol 4-phosphate; 4-(Cytidine 5'-diphospho)-2-C-methyl-D-erythritol; 2-Phospho-4-(cytidine 5'-diphospho)-2-C-methyl-D-erythritol; 1-Deoxy-D-xylulose 5-phosphate; 2-C-Methyl-D-erythritol 2,4-cyclodiphosphate; 1-Hydroxy-2-methyl-2-butenyl 4-diphosphate; Isoprene; 2-cis,6-trans-Farnesyl diphosphate; all-trans-Decaprenyl diphosphate; trans,octacis-Decaprenyl diphosphate; Farnesylcysteine; 2-cis,6-cis-Farnesyl diphosphate; tritrans,heptacis-Undecaprenyl diphosphate; trans,polycis-Polyprenyl diphosphate; S-Farnesyl protein; trans,trans-Farnesyl phosphate; Isopentenyl phosphate; (R)-Mevalonate 3-phosphate; (R)-Mevalonate 3,5-bisphosphate; trans-Anhydromevalonate 5-phosphate

Related pathways
  Glycolysis / Gluconeogenesis; Cysteine and methionine metabolism
